DTDP-L-rhamnose biosynthesis in Nitrosotalea sinensis

Class: Carbohydrate biosynthesis. Proteins placed by automatic annotation (unreviewed entries).

Member: dTDP-4-dehydrorhamnose 3,5-epimerase (EC 5.1.3.13). Genes: rmlC (NSIN_10187, A0A2H1EEP9)
  dTDP-4-dehydro-6-deoxy-alpha-D-glucose = dTDP-4-dehydro-beta-L-rhamnose [RHEA:16969]
